MapMan bin: Lipid metabolism > glycerolipid biosynthesis > phosphatidylglycerol > phosphatidylglycerophosphate phosphatase (PTPMT)
Species: Quercus lobata
Database: MapMan bin assignment (PLAZA 5.0)
Identifier: 5.2.7.4
Parent bin: Lipid metabolism > glycerolipid biosynthesis > phosphatidylglycerol

Genes assigned to this bin (3):
- QL12p011132
- LOC115975608 (Phosphotyrosine protein phosphatases superfamily protein)
- QL12p010910
